Tricarboxylic acid cycle in Paenibacillus rigui

Class: Carbohydrate metabolism. Proteins placed by automatic annotation (unreviewed entries).

Sub-pathway: (S)-malate from fumarate
Step 1 of 1: fumarate hydratase (EC 4.2.1.2). Genes: fumC (CF651_14220, A0A229UQA2)
  (S)-malate = fumarate + H2O [RHEA:12460]

Sub-pathway: oxaloacetate from (S)-malate (quinone route)
Step 1 of 1: malate dehydrogenase (quinone) (EC 1.1.5.4). Genes: mqo (CF651_23605, A0A229UKC0)
  (S)-malate + a quinone = a quinol + oxaloacetate [RHEA:46012]

Sub-pathway: isocitrate from oxaloacetate
Step 1 of 2: citrate synthase (unknown stereospecificity) (EC 2.3.3.16); citrate (Si)-synthase (EC 2.3.3.1). Genes: CF651_31095 (A0A229UG91), CF651_21080 (A0A229ULI9), CF651_08865 (A0A229USZ9)
  oxaloacetate + acetyl-CoA + H2O = citrate + CoA + H(+) [RHEA:16845]
Step 2 of 2: aconitate hydratase (EC 4.2.1.3); 2-methylisocitrate dehydratase (EC 4.2.1.99). Genes: acnA (CF651_18835, A0A229UNI2)
  citrate = D-threo-isocitrate [RHEA:10336]
  (2S,3R)-3-hydroxybutane-1,2,3-tricarboxylate = 2-methyl-cis-aconitate + H2O [RHEA:17941]

Sub-pathway: succinate from succinyl-CoA (ligase route)
Step 1 of 1: succinate--CoA ligase (ADP-forming) (EC 6.2.1.5); succinate--CoA ligase (GDP-forming) (EC 6.2.1.4). Genes: sucC (CF651_19310, A0A229UMW9), sucD (CF651_19315, A0A229UMY4)
  succinate + ATP + CoA = succinyl-CoA + ADP + phosphate [RHEA:17661]
  GTP + succinate + CoA = succinyl-CoA + GDP + phosphate [RHEA:22120]
